Aco003626 targets
Ananas comosus, PlantRegMap

Method: promoter scan with the factor's binding motif, no further support

Genes with the motif in their promoter (190):
Aco023666, Aco029115, Aco024871, Aco022267, Aco008186, Aco013840, Aco017688, Aco004632, Aco013028, Aco013905, Aco026854, Aco020534, Aco018650, Aco026183, Aco005890, Aco030173, Aco021706, Aco007753, Aco025831, Aco015959, Aco012880, Aco017988, Aco012472, Aco006253, Aco031084,
Aco005081, Aco030836, Aco030947, Aco029836, Aco003709, Aco020149, Aco028141, Aco030604, Aco002505, Aco026082, Aco030429, Aco017899, Aco000524, Aco015717, Aco002717, Aco000680, Aco019649, Aco003599, Aco013990, Aco015753, Aco001458, Aco022614, Aco007725, Aco001241, Aco016650,
Aco010841, Aco030470, Aco030874, Aco018312, Aco018107, Aco028861, Aco018397, Aco003988, Aco000694, Aco007489, Aco015679, Aco013530, Aco004275, Aco030771, Aco013407, Aco022508, Aco006263, Aco017935, Aco001470, Aco009273, Aco031179, Aco007045, Aco003199, Aco016064, Aco031126,
Aco020814, Aco027900, Aco008098, Aco017832, Aco000436, Aco027030, Aco008168, Aco023663, Aco021879, Aco024141, Aco022666, Aco006956, Aco003674, Aco018996, Aco014301, Aco031186, Aco014893, Aco029696, Aco012018, Aco002045, Aco020316, Aco002409, Aco024714, Aco018984, Aco011746,
Aco020740, Aco001651, Aco022661, Aco003879, Aco004710, Aco005218, Aco021212, Aco029342, Aco027002, Aco019315, Aco011744, Aco008338, Aco031723, Aco006217, Aco031117, Aco017421, Aco030719, Aco005350, Aco009458, Aco024723, Aco016773, Aco004159, Aco014579, Aco026191, Aco019881,
Aco005038, Aco018671, Aco014265, Aco018078, Aco004386, Aco031192, Aco014069, Aco009632, Aco028406, Aco010149, Aco002801, Aco014304, Aco003064, Aco028272, Aco029404, Aco026402, Aco003045, Aco010172, Aco006477, Aco028037, Aco014522, Aco012250, Aco012531, Aco021669, Aco020880,
Aco019264, Aco003804, Aco020406, Aco018062, Aco026422, Aco018518, Aco017987, Aco011032, Aco010722, Aco024111, Aco027097, Aco020603, Aco003564, Aco001256, Aco003473, Aco016696, Aco001292, Aco016959, Aco002608, Aco030493, Aco006054, Aco002129, Aco003028, Aco009319, Aco011915,
Aco009173, Aco012255, Aco026036, Aco017403, Aco023563, Aco017167, Aco015705, Aco022734, Aco030357, Aco014252, Aco017807, Aco011870, Aco022564, Aco031519, Aco007430
